Activation of kainate receptors upon glutamate binding

Organism: Mus musculus
Source: Reactome R-MMU-451326; GO: chemical synaptic transmission (GO:0007268)

Inferred computationally, by protein orthology, from the curated human pathway; names of forms and residue numbers follow that pathway's proteins.

Evidence (PubMed): 18793656

Part of: Neurotransmitter receptors and postsynaptic signal transmission
Contains the pathways:
- Ionotropic activity of kainate receptors
- Presynaptic function of Kainate receptors

Participating genes (sub-pathways included) (30): Calm1, Dlg1, Dlg3, Dlg4, Gnb1, Gnb2, Gnb3, Gnb4, Gnb5, Gng10, Gng11, Gng12, Gng13, Gng2, Gng3, Gng4, Gng5, Gng7, Gng8, Gngt1, Gngt2, Grik1, Grik2, Grik3, Grik4, Grik5, Ncald, Plcb1, Plcb2, Plcb3